Organism: Elaeis guineensis
Source: MapMan bin assignment (PLAZA 5.0)

TATA-box-binding component (4):
p5.00_sc00041_p0016, p5.00_sc00145_p0013, p5.00_sc00217_p0001, p5.00_sc02357_p0001

Component TAF15 (1):
p5.00_sc00475_p0004

Component HAF/TAF1 (1):
p5.00_sc00216_p0005

Component TAF2 (1):
p5.00_sc00004_p0402

Component TAF4 (3):
p5.00_sc00239_p0010 p5.00_sc00372_p0011 p5.00_sc00155_p0017

Component TAF7 (2):
p5.00_sc00038_p0148, p5.00_sc00105_p0066

Component TAF8 (4):
p5.00_sc00002_p0032, p5.00_sc00075_p0064, p5.00_sc00095_p0006, p5.00_sc00151_p0053

Component TAF11 (1):
p5.00_sc00116_p0052

Component SPT3/TAF13 (1):
p5.00_sc00009_p0094

Component TAF14 (1):
p5.00_sc00169_p0011

MapMan bin: RNA biosynthesis > RNA polymerase II-dependent transcription > transcription co-activation > TFIId complex
Identifier: 15.3.4.2
Parent bin: RNA biosynthesis > RNA polymerase II-dependent transcription > transcription co-activation
Child terms with annotated genes: RNA biosynthesis > RNA polymerase II-dependent transcription > transcription co-activation > TFIId complex > TATA-box-binding component (4); RNA biosynthesis > RNA polymerase II-dependent transcription > transcription co-activation > TFIId complex > component TAF15 (1); RNA biosynthesis > RNA polymerase II-dependent transcription > transcription co-activation > TFIId complex > component HAF/TAF1 (1); RNA biosynthesis > RNA polymerase II-dependent transcription > transcription co-activation > TFIId complex > component TAF2 (1); RNA biosynthesis > RNA polymerase II-dependent transcription > transcription co-activation > TFIId complex > component TAF4 (3); RNA biosynthesis > RNA polymerase II-dependent transcription > transcription co-activation > TFIId complex > component TAF7 (2); RNA biosynthesis > RNA polymerase II-dependent transcription > transcription co-activation > TFIId complex > component TAF8 (4); RNA biosynthesis > RNA polymerase II-dependent transcription > transcription co-activation > TFIId complex > component TAF11 (1); RNA biosynthesis > RNA polymerase II-dependent transcription > transcription co-activation > TFIId complex > component SPT3/TAF13 (1); RNA biosynthesis > RNA polymerase II-dependent transcription > transcription co-activation > TFIId complex > component TAF14 (1)
